Glycolysis in Taibaiella lutea

Class: Carbohydrate degradation. Proteins placed by automatic annotation (unreviewed entries).

Sub-pathway: D-glyceraldehyde 3-phosphate and glycerone phosphate from D-glucose
Step 2 of 4: glucose-6-phosphate isomerase (EC 5.3.1.9). Genes: pgi (F0919_18210, A0A5M6CC38)
  alpha-D-glucose 6-phosphate = beta-D-fructose 6-phosphate [RHEA:11816]
Step 3 of 4: 6-phosphofructokinase (EC 2.7.1.11). Genes: pfkA (F0919_16665, A0A5M6CBK8)
  beta-D-fructose 6-phosphate + ATP = beta-D-fructose 1,6-bisphosphate + ADP + H(+) [RHEA:16109]

Sub-pathway: D-glyceraldehyde 3-phosphate from glycerone phosphate
Step 1 of 1: triose-phosphate isomerase (EC 5.3.1.1). Genes: tpiA (F0919_02360, A0A5M6CMU0)
  D-glyceraldehyde 3-phosphate = dihydroxyacetone phosphate [RHEA:18585]

Sub-pathway: pyruvate from D-glyceraldehyde 3-phosphate
Step 2 of 5: phosphoglycerate kinase (EC 2.7.2.3). Genes: pgk (F0919_16960, A0A5M6CBH0)
  (2R)-3-phosphoglycerate + ATP = (2R)-3-phospho-glyceroyl phosphate + ADP [RHEA:14801]
Step 3 of 5: phosphoglycerate mutase (2,3-diphosphoglycerate-dependent) (EC 5.4.2.11); phosphoglycerate mutase (2,3-diphosphoglycerate-independent) (EC 5.4.2.12). Genes: gpmI (F0919_02890, A0A5M6CRQ2)
  (2R)-2-phosphoglycerate = (2R)-3-phosphoglycerate [RHEA:15901]
Step 4 of 5: phosphopyruvate hydratase (EC 4.2.1.11). Genes: eno (F0919_10320, A0A5M6CIY9)
  (2R)-2-phosphoglycerate = phosphoenolpyruvate + H2O [RHEA:10164]
Step 5 of 5: pyruvate kinase (EC 2.7.1.40). Genes: pyk (F0919_02915, A0A5M6CNI8)
  pyruvate + ATP = phosphoenolpyruvate + ADP + H(+) [RHEA:18157]
